Pathway: Valine, leucine and isoleucine biosynthesis - Agaricus bisporus var. burnettii JB137-S8
KEGG pathway abp00290
Organism: Agaricus bisporus var. burnettii JB137-S8 (Eukaryotes > Fungi > Basidiomycetes > Agaricomycetes)
Genes are placed on KEGG's reference pathway by orthology. The organism may not use every step.
Class: Metabolism > Amino acid metabolism

## Valine/isoleucine biosynthesis, pyruvate => valine / 2-oxobutanoate => isoleucine (module M00019, complete in this genome)
1. Pyruvate => (S)-2-Acetolactate. (S)-2-Acetolactate + CO2 <=> 2 Pyruvate (R00226, EC 2.2.1.6). Catalysed by acetolactate synthase I/II/III large subunit: AGABI1DRAFT_77233 (AGABI1DRAFT77233); acetolactate synthase I/III small subunit: AGABI1DRAFT_105758 (AGABI1DRAFT105758).
2. (S)-2-Acetolactate <=> 3-Hydroxy-3-methyl-2-oxobutanoic acid (R05071, EC 1.1.1.86). Catalysed by ketol-acid reductoisomerase: AGABI1DRAFT_75099 (AGABI1DRAFT75099).
3. 3-Hydroxy-3-methyl-2-oxobutanoic acid <=> (R)-2,3-Dihydroxy-3-methylbutanoate. (R)-2,3-Dihydroxy-3-methylbutanoate + NADP+ <=> 3-Hydroxy-3-methyl-2-oxobutanoic acid + NADPH + H+ (R04440, EC 1.1.1.86). Catalysed by ketol-acid reductoisomerase: AGABI1DRAFT_75099.
Alternative to steps 2-3: (S)-2-Acetolactate => (R)-2,3-Dihydroxy-3-methylbutanoate. (R)-2,3-Dihydroxy-3-methylbutanoate + NADP+ <=> (S)-2-Acetolactate + NADPH + H+ (R04439, EC 1.1.1.86). Catalysed by ketol-acid reductoisomerase: AGABI1DRAFT_75099.
4. (R)-2,3-Dihydroxy-3-methylbutanoate => 3-Methyl-2-oxobutanoic acid. (R)-2,3-Dihydroxy-3-methylbutanoate <=> 3-Methyl-2-oxobutanoic acid + H2O (R04441, EC 4.2.1.9). Catalysed by dihydroxy-acid dehydratase: AGABI1DRAFT_113857 (AGABI1DRAFT113857), AGABI1DRAFT_55639 (AGABI1DRAFT55639).
5. 3-Methyl-2-oxobutanoic acid => L-Valine. L-Valine + 2-Oxoglutarate <=> 3-Methyl-2-oxobutanoic acid + L-Glutamate (R01214, EC 2.6.1.42). Catalysed by branched-chain amino acid aminotransferase: AGABI1DRAFT_103071 (AGABI1DRAFT103071), AGABI1DRAFT_110059 (AGABI1DRAFT110059).
6. New starting compound: 2-Oxobutanoate => (S)-2-Aceto-2-hydroxybutanoate. Pyruvate + 2-Oxobutanoate <=> (S)-2-Aceto-2-hydroxybutanoate + CO2 (R08648, EC 2.2.1.6). Catalysed by acetolactate synthase I/II/III large subunit: AGABI1DRAFT_77233; acetolactate synthase I/III small subunit: AGABI1DRAFT_105758.
7. (S)-2-Aceto-2-hydroxybutanoate <=> (R)-3-Hydroxy-3-methyl-2-oxopentanoate (R05069, EC 1.1.1.86). Catalysed by ketol-acid reductoisomerase: AGABI1DRAFT_75099.
8. (R)-3-Hydroxy-3-methyl-2-oxopentanoate <=> (R)-2,3-Dihydroxy-3-methylpentanoate. (R)-2,3-Dihydroxy-3-methylpentanoate + NADP+ <=> (R)-3-Hydroxy-3-methyl-2-oxopentanoate + NADPH + H+ (R05068, EC 1.1.1.86). Catalysed by ketol-acid reductoisomerase: AGABI1DRAFT_75099.
9. (R)-2,3-Dihydroxy-3-methylpentanoate => (S)-3-Methyl-2-oxopentanoic acid. (R)-2,3-Dihydroxy-3-methylpentanoate <=> (S)-3-Methyl-2-oxopentanoic acid + H2O (R05070, EC 4.2.1.9). Catalysed by dihydroxy-acid dehydratase: AGABI1DRAFT_113857, AGABI1DRAFT_55639.
10. (S)-3-Methyl-2-oxopentanoic acid => L-Isoleucine. L-Isoleucine + 2-Oxoglutarate <=> (S)-3-Methyl-2-oxopentanoic acid + L-Glutamate (R02199, EC 2.6.1.42). Catalysed by branched-chain amino acid aminotransferase: AGABI1DRAFT_103071, AGABI1DRAFT_110059.

## Leucine biosynthesis, 2-oxoisovalerate => 2-oxoisocaproate (module M00432, complete in this genome)
1. 3-Methyl-2-oxobutanoic acid + Acetyl-CoA => alpha-Isopropylmalate. alpha-Isopropylmalate + CoA <=> Acetyl-CoA + 3-Methyl-2-oxobutanoic acid + H2O (R01213, EC 2.3.3.13). Catalysed by 2-isopropylmalate synthase: AGABI1DRAFT_118044 (AGABI1DRAFT118044).
2. alpha-Isopropylmalate <=> (2R,3S)-3-Isopropylmalate. alpha-Isopropylmalate <=> 2-Isopropylmaleate + H2O (R03968, EC 4.2.1.33). Catalysed by 3-isopropylmalate dehydratase: AGABI1DRAFT_113428 (AGABI1DRAFT113428). Then: (2R,3S)-3-Isopropylmalate <=> 2-Isopropylmaleate + H2O (R04001, EC 4.2.1.33). Catalysed by 3-isopropylmalate dehydratase: AGABI1DRAFT_113428.
3. (2R,3S)-3-Isopropylmalate => 4-Methyl-2-oxopentanoate. (2R,3S)-3-Isopropylmalate + NAD+ <=> (2S)-2-Isopropyl-3-oxosuccinate + NADH + H+ (R04426, EC 1.1.1.85). Catalysed by 3-isopropylmalate dehydrogenase: AGABI1DRAFT_113114 (AGABI1DRAFT113114). Then: 4-Methyl-2-oxopentanoate + CO2 <=> (2S)-2-Isopropyl-3-oxosuccinate (R01652). Non-enzymatic.

## Further reactions
L-Threonine => 2-Oxobutanoate. L-Threonine <=> 2-Oxobutanoate + Ammonia (R00996, EC 4.3.1.19). Catalysed by threonine dehydratase: AGABI1DRAFT_71690 (AGABI1DRAFT71690); L-serine/L-threonine ammonia-lyase: AGABI1DRAFT_69092 (AGABI1DRAFT69092).
D-erythro-3-Methylmalate => 2-Oxobutanoate. 2-Oxobutanoate + CO2 + NADH + H+ <=> D-erythro-3-Methylmalate + NAD+ (R00994, EC 1.1.1.85). Catalysed by 3-isopropylmalate dehydrogenase: AGABI1DRAFT_113114.
L-Leucine <=> 4-Methyl-2-oxopentanoate. L-Leucine + 2-Oxoglutarate <=> 4-Methyl-2-oxopentanoate + L-Glutamate (R01090, EC 2.6.1.42). Catalysed by branched-chain amino acid aminotransferase: AGABI1DRAFT_103071, AGABI1DRAFT_110059.

## Modules complete in this genome
Valine/isoleucine biosynthesis, pyruvate => valine / 2-oxobutanoate => isoleucine (M00019)
Isoleucine biosynthesis, threonine => 2-oxobutanoate => isoleucine (M00570)
Leucine biosynthesis, 2-oxoisovalerate => 2-oxoisocaproate (M00432)
